cardiolipin biosynthesis II

Organism: Zea mays CML103
Source: MaizeGDB_E2P2_CML103 E2P2 pathway table (computationally predicted pathway/genome database)

Identifier: PWY-5269
Pathway class: Cardiolipin Biosynthesis
Linked pathways: a CDP-diacylglycerol -> CDP-diacylglycerol biosynthesis I
Evidence in the reference record: computational

Summary (from the reference record of this pathway):
a cardiolipin is an anionic membrane phospholipid. Along with phosphatidylglycerol, the anionic lipids are important for the biogenesis and function of membranes. Cardiolipin is present in the plasma membrane of bacteria and in the mitochondrial membrane in eukaryotes. A main difference exists between bacterial and eukaryotic cardiolipin biosynthesis; In bacteria cardiolipin is formed by the condensation of two molecules of a phosphatidylglycerol, while in eukaryotes it is formed from one molecule of a CDP-diacylglycerol and one molecule of a phosphatidylglycerol. In all eukaryotes, cardiolipin biosynthesis occurs in the inner mitochondrial membrane [PMID 15811335]. In mung bean mitochondria, the phosphatidylglycerolphosphate phosphatase activity is much higher than the phosphatidylglycerolphosphate synthase activity, resulting in a quick turn over of phosphatidylglycerolphosphate to phosphatidylglycerol [PMID 12232283]. In fact, phosphatidylglycerolphosphate is not detected in mitochondrial membranes of mung beans. It is noteworthy that, in addition to being synthesized in mitochondria, phosphatidylglycerol may also be imported from the endoplasmic reticulum to serve as the cardiolipin precursor [PMID 12609031]. The reaction catalyzed by phosphatidylglycerolphosphate synthase is the rate-limiting step of cardiolipin biosynthesis.

Steps:
1. a CDP-diacylglycerol + sn-glycerol 3-phosphate => CMP + a phosphatidylglycerophosphate + H+ (EC 2.7.8.5; PHOSPHAGLYPSYN-RXN)
   enzyme: CDP-diacylglycerol--glycerol-3-phosphate 1-phosphatidyltransferase, encoded by Zm00021ab152390
2. a phosphatidylglycerophosphate + H2O => a phosphatidylglycerol + phosphate (EC 3.1.3.27; PGPPHOSPHA-RXN)
   enzyme: phosphatidylglycerophosphatase, encoded by Zm00021ab152220
3. a CDP-diacylglycerol + a phosphatidylglycerol => a cardiolipin + CMP + H+ (EC 2.7.8.41; RXN-8141)
   enzyme: cardiolipin synthase (CMP-forming), encoded by Zm00021ab013090, Zm00021ab203690, Zm00021ab309630, Zm00021ab351670, Zm00021ab403590

Genes (7): Zm00021ab152390, Zm00021ab152220, Zm00021ab013090, Zm00021ab203690, Zm00021ab309630, Zm00021ab351670, Zm00021ab403590
